Vesicle trafficking > post-Golgi trafficking > clathrin coated vesicle (CCV) machinery > AP-1 trans-Golgi network cargo adaptor complex > small subunit sigma (AP1S)
Trifolium pratense, MapMan bin assignment (PLAZA 5.0)

Identifier: 22.3.1.2.4
Parent bin: Vesicle trafficking > post-Golgi trafficking > clathrin coated vesicle (CCV) machinery > AP-1 trans-Golgi network cargo adaptor complex

Genes assigned to this bin (2):
- TPR.G22221
- TPR.G33429
